Organism: Gloeocapsopsis dulcis AAB1 = 1H9. Proteins placed by automatic annotation (unreviewed entries).

Sub-pathway: phenylpyruvate from prephenate
Step 1 of 1: prephenate dehydratase (EC 4.2.1.51). Genes: pheA (BWI75_13200, A0A6N8FYQ8)
  prephenate + H(+) = 3-phenylpyruvate + CO2 + H2O [RHEA:21648]

Pathway: L-phenylalanine biosynthesis (amino-acid biosynthesis) in Gloeocapsopsis dulcis AAB1 = 1H9.
